# secondary metabolism > unspecified;lipid metabolism > FA synthesis and FA elongation > acetyl CoA carboxylation > heteromeric complex > alpha carboxyltransferase

Organism: Chlamydomonas reinhardtii
Source: MapMan bin assignment (MapMan 3, JGI v5.5)

Genes assigned to this bin (1):
- CHLRE_12g519100v5 (uncharacterized protein)

Parent bin: secondary metabolism > unspecified;lipid metabolism > FA synthesis and FA elongation > acetyl CoA carboxylation > heteromeric complex
